A KEGG organism pathway
Organism: Bombyx mandarina (wild silkworm) (Eukaryotes > Animals > Insects > Lepidoptera)
Projected from a reference pathway through KEGG orthologs, so not all of it need apply to this organism.

Reaction sequence 1
1) 1-Phosphatidyl-D-myo-inositol => 1-Phosphatidyl-1D-myo-inositol 4-phosphate. ATP + 1-Phosphatidyl-D-myo-inositol <=> ADP + 1-Phosphatidyl-1D-myo-inositol 4-phosphate (R03361, EC 2.7.1.67). Catalysed by phosphatidylinositol 4-kinase A: Pi4KIIIalpha (114252920); phosphatidylinositol 4-kinase type 2: Pi4KIIalpha (114248291); phosphatidylinositol 4-kinase B: fwd (114240806).
2) 1-Phosphatidyl-1D-myo-inositol 4-phosphate => 1-Phosphatidyl-D-myo-inositol 4,5-bisphosphate. ATP + 1-Phosphatidyl-1D-myo-inositol 4-phosphate <=> ADP + 1-Phosphatidyl-D-myo-inositol 4,5-bisphosphate (R03469, EC 2.7.1.68). Catalysed by 1-phosphatidylinositol-4-phosphate 5-kinase: 114245674.
3) 1-Phosphatidyl-D-myo-inositol 4,5-bisphosphate => D-myo-Inositol 1,4,5-trisphosphate. 1-Phosphatidyl-D-myo-inositol 4,5-bisphosphate + H2O <=> D-myo-Inositol 1,4,5-trisphosphate + 1,2-Diacyl-sn-glycerol (R03435, EC 3.1.4.11). Catalysed by phosphatidylinositol phospholipase C, gamma-1: sl (114250026); phosphatidylinositol phospholipase C, beta: norpA (114248230), Plc21C (114250550); phosphatidylinositol phospholipase C, epsilon: 114246148.
4) D-myo-Inositol 1,4,5-trisphosphate => 1D-myo-Inositol 1,3,4,5-tetrakisphosphate. ATP + D-myo-Inositol 1,4,5-trisphosphate <=> ADP + 1D-myo-Inositol 1,3,4,5-tetrakisphosphate (R03433, EC 2.7.1.127). Catalysed by 1D-myo-inositol-triphosphate 3-kinase: 114243008, IP3K2 (114246400).

Reaction sequence 2
1) 1D-myo-Inositol 1,3,4-trisphosphate => 1D-myo-Inositol 1,3,4,6-tetrakisphosphate. ATP + 1D-myo-Inositol 1,3,4-trisphosphate <=> ADP + 1D-myo-Inositol 1,3,4,6-tetrakisphosphate (R03429, EC 2.7.1.159). Catalysed by inositol-1,3,4-trisphosphate 5/6-kinase / inositol-tetrakisphosphate 1-kinase: LOC149500978 (149500978).
2) 1D-myo-Inositol 1,3,4,6-tetrakisphosphate => 1D-myo-Inositol 1,3,4,5,6-pentakisphosphate. ATP + 1D-myo-Inositol 1,3,4,6-tetrakisphosphate <=> ADP + 1D-myo-Inositol 1,3,4,5,6-pentakisphosphate (R03478, EC 2.7.1.140). Catalysed by inositol-polyphosphate multikinase: Ipk2 (114250148).
3) 1D-myo-Inositol 1,3,4,5,6-pentakisphosphate => Phytic acid. Phytic acid + ADP <=> 1D-myo-Inositol 1,3,4,5,6-pentakisphosphate + ATP (R05202, EC 2.7.1.158). Catalysed by inositol-pentakisphosphate 2-kinase: Ipk1 (114245992).

Reaction sequence 3 (genes listed for only part of it)
1) 1D-myo-Inositol 1,3,4,5-tetrakisphosphate => 1D-myo-Inositol 1,3,4-trisphosphate. 1D-myo-Inositol 1,3,4,5-tetrakisphosphate + H2O <=> 1D-myo-Inositol 1,3,4-trisphosphate + Orthophosphate (R03430, EC 3.1.3.56). Catalysed by inositol polyphosphate 5-phosphatase INPP5A: 5PtaseI (114252973).
2) 1D-myo-Inositol 1,3,4-trisphosphate => D-myo-Inositol 3,4-bisphosphate. 1D-myo-Inositol 1,3,4-trisphosphate + H2O <=> D-myo-Inositol 3,4-bisphosphate + Orthophosphate (R03427, EC 3.1.3.57). Catalysed by inositol polyphosphate 1-phosphatase: Ipp (114243639).
3) D-myo-Inositol 3,4-bisphosphate => 1D-myo-Inositol 3-phosphate. Reaction R04372. No gene is listed for this step.
4) 1D-myo-Inositol 3-phosphate => myo-Inositol. 1D-myo-Inositol 3-phosphate + H2O <=> myo-Inositol + Orthophosphate (R01187, EC 3.1.3.25). Catalysed by myo-inositol-1(or 4)-monophosphatase: 114244660.

Further reactions
* 1-Phosphatidyl-D-myo-inositol => Inositol 1-phosphate. 1-Phosphatidyl-D-myo-inositol + H2O <=> Inositol 1-phosphate + 1,2-Diacyl-sn-glycerol (R03332, EC 3.1.4.11). Catalysed by phosphatidylinositol phospholipase C, gamma-1: sl; phosphatidylinositol phospholipase C, beta: norpA, Plc21C; phosphatidylinositol phospholipase C, epsilon: 114246148.
* Inositol 1-phosphate => myo-Inositol. Inositol 1-phosphate + H2O <=> myo-Inositol + Orthophosphate (R01185, EC 3.1.3.25). Catalysed by myo-inositol-1(or 4)-monophosphatase: 114244660.
* Glycerone phosphate => D-Glyceraldehyde 3-phosphate. D-Glyceraldehyde 3-phosphate <=> Glycerone phosphate (R01015, EC 5.3.1.1). Catalysed by triosephosphate isomerase (TIM): Tpi (114244543).
* myo-Inositol => D-Glucuronate. myo-Inositol + Oxygen <=> D-Glucuronate + H2O (R01184, EC 1.13.99.1). Catalysed by inositol oxygenase: 114252820, 114252915.
* myo-Inositol => 1-Phosphatidyl-D-myo-inositol. CDP-diacylglycerol + myo-Inositol <=> CMP + 1-Phosphatidyl-D-myo-inositol (R01802, EC 2.7.8.11). Catalysed by CDP-diacylglycerol--inositol 3-phosphatidyltransferase: Pis (114247741).
* 1-Phosphatidyl-D-myo-inositol => 1-Phosphatidyl-1D-myo-inositol 3-phosphate. ATP + 1-Phosphatidyl-D-myo-inositol <=> ADP + 1-Phosphatidyl-1D-myo-inositol 3-phosphate (R03362, EC 2.7.1.137, 2.7.1.154). Catalysed by phosphatidylinositol 3-kinase: Pi3K59F (149500516); phosphatidylinositol-4-phosphate 3-kinase: Pi3K68D (114241766).
* 1-Phosphatidyl-1D-myo-inositol 3-phosphate => 1-Phosphatidyl-D-myo-inositol. 1-Phosphatidyl-1D-myo-inositol 3-phosphate + H2O <=> 1-Phosphatidyl-D-myo-inositol + Orthophosphate (R03363, EC 3.1.3.67). Catalysed by phosphatidylinositol-3,4,5-trisphosphate 3-phosphatase and dual-specificity protein phosphatase PTEN: Pten (114242428).
* Phosphatidylinositol-3,4,5-trisphosphate => 1-Phosphatidyl-D-myo-inositol 4,5-bisphosphate. Phosphatidylinositol-3,4,5-trisphosphate + H2O <=> 1-Phosphatidyl-D-myo-inositol 4,5-bisphosphate + Orthophosphate (R04513, EC 3.1.3.67). Catalysed by phosphatidylinositol-3,4,5-trisphosphate 3-phosphatase and dual-specificity protein phosphatase PTEN: Pten.
* 1-Phosphatidyl-D-myo-inositol 4,5-bisphosphate => 1-Phosphatidyl-1D-myo-inositol 4-phosphate. 1-Phosphatidyl-D-myo-inositol 4,5-bisphosphate + H2O <=> 1-Phosphatidyl-1D-myo-inositol 4-phosphate + Orthophosphate (R04404, EC 3.1.3.36). Catalysed by inositol polyphosphate 5-phosphatase INPP5B/F: Ocrl (114249952); inositol polyphosphate 5-phosphatase INPP5E: INPP5E (114253343); synaptojanin: Synj (114246073).
* 1-Phosphatidyl-1D-myo-inositol 4-phosphate => 1-Phosphatidyl-1D-myo-inositol 3,4-bisphosphate. ATP + 1-Phosphatidyl-1D-myo-inositol 4-phosphate <=> ADP + 1-Phosphatidyl-1D-myo-inositol 3,4-bisphosphate (R05795, EC 2.7.1.154). Catalysed by phosphatidylinositol-4-phosphate 3-kinase: Pi3K68D.
* 1-Phosphatidyl-1D-myo-inositol 3-phosphate => 1-Phosphatidyl-1D-myo-inositol 3,5-bisphosphate. ATP + 1-Phosphatidyl-1D-myo-inositol 3-phosphate <=> ADP + 1-Phosphatidyl-1D-myo-inositol 3,5-bisphosphate (R05802, EC 2.7.1.150). Catalysed by 1-phosphatidylinositol-3-phosphate 5-kinase: fab1 (114242196).
* 1-Phosphatidyl-1D-myo-inositol 3,5-bisphosphate => 1-Phosphatidyl-1D-myo-inositol 5-phosphate. 1-Phosphatidyl-1D-myo-inositol 3,5-bisphosphate + H2O <=> 1-Phosphatidyl-1D-myo-inositol 5-phosphate + Orthophosphate (R10928, EC 3.1.3.95). Catalysed by myotubularin-related protein 1/2: mtm (114247181); myotubularin-related protein 3/4: 114240441; myotubularin-related protein 6/7/8: Mtmr6 (114247910).
* 1-Phosphatidyl-1D-myo-inositol 5-phosphate => 1-Phosphatidyl-D-myo-inositol 4,5-bisphosphate. ATP + 1-Phosphatidyl-1D-myo-inositol 5-phosphate <=> ADP + 1-Phosphatidyl-D-myo-inositol 4,5-bisphosphate (R05803, EC 2.7.1.149). Catalysed by 1-phosphatidylinositol-5-phosphate 4-kinase: PIP4K (114239710).
* 1-Phosphatidyl-D-myo-inositol 4,5-bisphosphate => Phosphatidylinositol-3,4,5-trisphosphate. ATP + 1-Phosphatidyl-D-myo-inositol 4,5-bisphosphate <=> ADP + Phosphatidylinositol-3,4,5-trisphosphate (R04545, EC 2.7.1.153). Catalysed by phosphatidylinositol-4,5-bisphosphate 3-kinase catalytic subunit alpha/beta/delta: Pi3K92E (114241881).
* Phosphatidylinositol-3,4,5-trisphosphate => 1-Phosphatidyl-1D-myo-inositol 3,4-bisphosphate. Phosphatidylinositol-3,4,5-trisphosphate + H2O <=> 1-Phosphatidyl-1D-myo-inositol 3,4-bisphosphate + Orthophosphate (R09827, EC 3.1.3.36). Catalysed by inositol polyphosphate 5-phosphatase INPP5B/F: Ocrl; inositol polyphosphate 5-phosphatase INPP5E: INPP5E; synaptojanin: Synj.
* 1-Phosphatidyl-1D-myo-inositol 3,5-bisphosphate => 1-Phosphatidyl-1D-myo-inositol 3-phosphate. 1-Phosphatidyl-1D-myo-inositol 3,5-bisphosphate + H2O <=> 1-Phosphatidyl-1D-myo-inositol 3-phosphate + Orthophosphate (R12124, EC 3.1.3.-). Catalysed by phosphatidylinositol 3,5-bisphosphate 5-phosphatase: FIG4 (114246063).
* 1-Phosphatidyl-1D-myo-inositol 4-phosphate => 1-Phosphatidyl-D-myo-inositol. 1-Phosphatidyl-1D-myo-inositol 4-phosphate + H2O <=> 1-Phosphatidyl-D-myo-inositol + Orthophosphate (R11680, EC 3.1.3.-). Catalysed by phosphatidylinositol 4-phosphatase: Sac1 (114247902); phosphatidylinositol 4-phosphatase: sp3 (114241517).
* D-myo-Inositol 1,4,5-trisphosphate => 1D-myo-Inositol 1,4-bisphosphate. D-myo-Inositol 1,4,5-trisphosphate + H2O <=> 1D-myo-Inositol 1,4-bisphosphate + Orthophosphate (R03394, EC 3.1.3.56). Catalysed by inositol polyphosphate 5-phosphatase INPP5A: 5PtaseI.
* 1D-myo-Inositol 1,4-bisphosphate => myo-Inositol 4-phosphate. 1D-myo-Inositol 1,4-bisphosphate + H2O <=> myo-Inositol 4-phosphate + Orthophosphate (R03393, EC 3.1.3.57). Catalysed by inositol polyphosphate 1-phosphatase: Ipp.
* myo-Inositol 4-phosphate => myo-Inositol. myo-Inositol 4-phosphate + H2O <=> myo-Inositol + Orthophosphate (R01186, EC 3.1.3.25). Catalysed by myo-inositol-1(or 4)-monophosphatase: 114244660.
* D-myo-Inositol 1,4,5-trisphosphate => 1D-myo-Inositol 1,4,5,6-tetrakisphosphate. ATP + D-myo-Inositol 1,4,5-trisphosphate <=> ADP + 1D-myo-Inositol 1,4,5,6-tetrakisphosphate (R05800, EC 2.7.1.151). Catalysed by inositol-polyphosphate multikinase: Ipk2.
* 1D-myo-Inositol 1,4,5,6-tetrakisphosphate => 1D-myo-Inositol 1,3,4,5,6-pentakisphosphate. ATP + 1D-myo-Inositol 1,4,5,6-tetrakisphosphate <=> ADP + 1D-myo-Inositol 1,3,4,5,6-pentakisphosphate (R05801, EC 2.7.1.151). Catalysed by inositol-polyphosphate multikinase: Ipk2.
* 1D-myo-Inositol 1,3,4,5-tetrakisphosphate => D-myo-Inositol 1,4,5-trisphosphate. 1D-myo-Inositol 1,3,4,5-tetrakisphosphate + H2O <=> D-myo-Inositol 1,4,5-trisphosphate + Orthophosphate (R03434, EC 3.1.3.62). Catalysed by multiple inositol-polyphosphate phosphatase / 2,3-bisphosphoglycerate 3-phosphatase: LOC114244962 (114244962), LOC114247920 (114247920), LOC114248834 (114248834), LOC114249278 (114249278), LOC114249290 (114249290).
* 1D-myo-Inositol 1,3,4-trisphosphate => 1D-myo-Inositol 1,3,4,5-tetrakisphosphate. ATP + 1D-myo-Inositol 1,3,4-trisphosphate <=> ADP + 1D-myo-Inositol 1,3,4,5-tetrakisphosphate (R03428, EC 2.7.1.159). Catalysed by inositol-1,3,4-trisphosphate 5/6-kinase / inositol-tetrakisphosphate 1-kinase: LOC149500978.
* Phytic acid => 1-Diphosinositol pentakisphosphate. ATP + Phytic acid <=> ADP + 1-Diphosinositol pentakisphosphate (R05799, EC 2.7.4.24). Catalysed by inositol-hexakisphosphate/diphosphoinositol-pentakisphosphate 1-kinase: l(1)G0196 (114244442).
* 1-Diphosinositol pentakisphosphate => 1D-myo-Inositol 1,5-bis(diphosphate) 2,3,4,6-tetrakisphosphate. ATP + 1-Diphosinositol pentakisphosphate <=> ADP + 1D-myo-Inositol 1,5-bis(diphosphate) 2,3,4,6-tetrakisphosphate (R10548, EC 2.7.4.21). Catalysed by inositol-hexakisphosphate 5-kinase: Ip6k (114248127).
* Phytic acid => 5-PP-InsP5. ATP + Phytic acid <=> ADP + 5-PP-InsP5 (R09087, EC 2.7.4.21). Catalysed by inositol-hexakisphosphate 5-kinase: Ip6k.
* 5-PP-InsP5 => 1D-myo-Inositol 1,5-bis(diphosphate) 2,3,4,6-tetrakisphosphate. ATP + 5-PP-InsP5 <=> ADP + 1D-myo-Inositol 1,5-bis(diphosphate) 2,3,4,6-tetrakisphosphate (R08964, EC 2.7.4.24). Catalysed by inositol-hexakisphosphate/diphosphoinositol-pentakisphosphate 1-kinase: l(1)G0196.
* 1D-myo-Inositol 3,4,5,6-tetrakisphosphate <=> 1D-myo-Inositol 1,3,4,5,6-pentakisphosphate. ATP + 1D-myo-Inositol 3,4,5,6-tetrakisphosphate <=> ADP + 1D-myo-Inositol 1,3,4,5,6-pentakisphosphate (R03479, EC 2.7.1.134). Catalysed by inositol-1,3,4-trisphosphate 5/6-kinase / inositol-tetrakisphosphate 1-kinase: LOC149500978.
* D-Glucose 6-phosphate <=> 1D-myo-Inositol 3-phosphate (R07324, EC 5.5.1.4). Catalysed by myo-inositol-1-phosphate synthase: Inos (114251802).

This pathway is Inositol phosphate metabolism - Bombyx mandarina (wild silkworm).
KEGG pathway bman00562
Class: Metabolism > Carbohydrate metabolism

Modules complete in this genome
* Inositol phosphate metabolism, PI=> PIP2 => Ins(1,4,5)P3 => Ins(1,3,4,5)P4 (M00130)
* Inositol phosphate metabolism, Ins(1,3,4)P3 => phytate (M00132)
